(R)-pantothenate biosynthesis in Roseimaritima multifibrata

Class: Cofactor biosynthesis. Proteins placed by automatic annotation (unreviewed entries).

Sub-pathway: (R)-pantoate from 3-methyl-2-oxobutanoate
Step 1 of 2: 3-methyl-2-oxobutanoate hydroxymethyltransferase (EC 2.1.2.11). Genes: panB (FF011L_13490, A0A517MCJ0)
  (6R)-5,10-methylene-5,6,7,8-tetrahydrofolate + 3-methyl-2-oxobutanoate + H2O = 2-dehydropantoate + (6S)-5,6,7,8-tetrahydrofolate [RHEA:11824]
Step 2 of 2: 2-dehydropantoate 2-reductase (EC 1.1.1.169). Genes: panE (FF011L_41130, A0A517MKA3)
  (R)-pantoate + NADP(+) = 2-dehydropantoate + NADPH + H(+) [RHEA:16233]

Sub-pathway: beta-alanine from L-aspartate
Step 1 of 1: aspartate 1-decarboxylase (EC 4.1.1.11). Genes: panD (FF011L_55250, A0A517MPA0)
  L-aspartate + H(+) = beta-alanine + CO2 [RHEA:19497]

Sub-pathway: (R)-pantothenate from (R)-pantoate and beta-alanine
Step 1 of 1: pantoate--beta-alanine ligase (AMP-forming) (EC 6.3.2.1). Genes: panC (FF011L_36310, A0A517MIX6)
  (R)-pantoate + beta-alanine + ATP = (R)-pantothenate + AMP + diphosphate + H(+) [RHEA:10912]
